LPS lipid A biosynthesis in Hymenobacter rubripertinctus

Class: Bacterial outer membrane biogenesis. Proteins placed by automatic annotation (unreviewed entries).

Member: UDP-3-O-(3-hydroxymyristoyl)glucosamine N-acyltransferase (EC 2.3.1.191). Genes: lpxD (D0T11_08390, A0A418R0X2)
  a UDP-3-O-[(3R)-3-hydroxyacyl]-alpha-D-glucosamine + a (3R)-hydroxyacyl-[ACP] = a UDP-2-N,3-O-bis[(3R)-3-hydroxyacyl]-alpha-D-glucosamine + holo-[ACP] + H(+) [RHEA:53836]
